Organism: Rattus norvegicus (translated from human by orthology)

Regulation collected from pathway and interaction resources:
A0A8I6AHQ5 activates [this gene product] [DIP, HINT, HPRD, IntAct, Lit-BM-17, Wang; PMID 25383530, 12777184, 15105426, 15861382, 17687327, 17713477, 29414941, 32385248, 11934864]
Myc (Myc proto-oncogene protein) activates [this gene product] [HPRD, SIGNOR, Wang; PMID 15616584, 19786833]
Csnk2a1 (Casein kinase II subunit alpha) inhibits [this gene product] [PhosphoSite, SIGNOR; PMID 25066127]
Mecom activates [this gene product] [SIGNOR; PMID 21695170]
Plk1 inhibits [this gene product] [SIGNOR, Sparser; PMID 34051063]
Tdg inhibits [this gene product] [SPIKE; PMID 17175537]
Signalling regulators without a cited paper, each activates [this gene product]: A6IH00, Dyrk2 [Wang]
Signalling regulators without a cited paper, each acts on [this gene product]: Mapk1 [PhosphoSite]
Signalling regulators without a cited paper, each inhibits [this gene product]: Sall3 [Wang]
A0A0G2JSI8 regulates transcription of [this gene product] [HTRIdb; PMID 20610535]
A0A8I6G5V3 induces transcription of [this gene product] [TRRUST; PMID 22733537]
A6HJ62 induces transcription of [this gene product] [SIGNOR; PMID 26059451]
Rb1 (Retinoblastoma-associated protein) represses transcription of [this gene product] [TRRUST; PMID 22733537]
Sall3 induces transcription of [this gene product] [TRRUST, DoRothEA confidence D; PMID 19139273]
Sp1 (Transcription factor Sp1) induces transcription of [this gene product] [ExTRI, TRRUST, DoRothEA confidence D; PMID 15362956]
Sp2 induces transcription of [this gene product] [TRRUST, DoRothEA confidence D; PMID 15362956]
Sp3 induces transcription of [this gene product] [ExTRI, TRRUST, DoRothEA confidence D; PMID 15362956]
Wt1 induces transcription of [this gene product] [GOA, SIGNOR, TRRUST, DoRothEA confidence D; PMID 23042785]
Phosphorylation at Ser251 by Mapk1 [PhosphoSite]
Phosphorylation at Ser386 by Csnk2a1 [PhosphoSite]
Phosphorylation at Ser389 by Csnk2a1 [PhosphoSite]
Binding partners, no direction known: A0A8I6AJT7 [HINT, HPRD, Lit-BM-17; PMID 14752048, 22162396, 20966256]; A0A8I6G2H8 [HINT, IntAct, Lit-BM-17; PMID 19834512, 25383530]; A0A8J8XG14 [HINT, HPRD, IntAct; PMID 12145218, 32968275, 33961781]; A6JES4 [HINT, HuRI, IntAct; PMID 33961781, 25416956, 31515488, 32296183]; A6KGU5 [DIP, IntAct; PMID 19234465]; A6KLN8 [BioGRID, HINT, Lit-BM-17; PMID 19834512, 20223770, 26912663, 25281560]; Eed [HPRD, SPIKE; PMID 16357870, 17145710]; Ezh2 [HINT, HPRD, IntAct, SPIKE; PMID 16357870, 24074865, 17145710]; H3-3b [HINT, IntAct, Lit-BM-17; PMID 19834512, 25383530]; H3f3bl2 [HINT, IntAct, Lit-BM-17; PMID 19834512, 25383530]; H3f3c [HINT, IntAct, Lit-BM-17; PMID 19834512, 25383530]; Hdac1 [HPRD, SPIKE; PMID 11350943, 16682412]; Pias2 [HINT, Lit-BM-17; PMID 14752048, 22162396]; Q6LED0 [BioGRID, HINT, Lit-BM-17; PMID 19834512, 20223770, 26912663, 25281560]; Setdb1 [HPRD, IntAct, SPIKE; PMID 16682412, 17145710, 17577629]; Ube2i [HINT, HPRD, SPIKE; PMID 14752048, 22162396, 16713569]; Zbtb17 [HPRD, Wang; PMID 15616584]; Zbtb18 [HINT, HPRD; PMID 11350943, 15616584]

Target: Dnmt3a
Identifier: Q1LZ53
Protein name: DNA (cytosine-5)-methyltransferase 3A